O-Antigen nucleotide sugar biosynthesis - Acidithiobacillus caldus ATCC 51756
KEGG pathway acz00541
Organism: Acidithiobacillus caldus ATCC 51756 (Prokaryotes > Bacteria > other Pseudomonadota > Acidithiobacillus)
Genes are placed on KEGG's reference pathway by orthology. The organism may not use every step.
Class: Metabolism > Glycan biosynthesis and metabolism

CMP-KDO biosynthesis, ribulose-5P => CMP-KDO (module M00063, complete in this genome)
1) D-Ribulose 5-phosphate <=> D-Arabinose 5-phosphate. D-Arabinose 5-phosphate <=> D-Ribulose 5-phosphate (R01530, EC 5.3.1.13). Catalysed by arabinose-5-phosphate isomerase: Acaty_c0394.
2) D-Arabinose 5-phosphate => 3-Deoxy-D-manno-octulosonate 8-phosphate. 3-Deoxy-D-manno-octulosonate 8-phosphate + Orthophosphate <=> Phosphoenolpyruvate + D-Arabinose 5-phosphate + H2O (R03254, EC 2.5.1.55). Catalysed by 2-dehydro-3-deoxyphosphooctonate aldolase (KDO 8-P synthase): Acaty_c1657.
3) 3-Deoxy-D-manno-octulosonate 8-phosphate => 3-Deoxy-D-manno-octulosonate. 3-Deoxy-D-manno-octulosonate 8-phosphate + H2O <=> 3-Deoxy-D-manno-octulosonate + Orthophosphate (R03350, EC 3.1.3.45). Catalysed by 3-deoxy-D-manno-octulosonate 8-phosphate phosphatase (KDO 8-P phosphatase): Acaty_c0395.
4) 3-Deoxy-D-manno-octulosonate => CMP-3-deoxy-D-manno-octulosonate. CTP + 3-Deoxy-D-manno-octulosonate <=> Diphosphate + CMP-3-deoxy-D-manno-octulosonate (R03351, EC 2.7.7.38). Catalysed by 3-deoxy-manno-octulosonate cytidylyltransferase (CMP-KDO synthetase): Acaty_c0353.

dTDP-L-Rha biosynthesis, Glc-1P => dTDP-L-Rha (module M00793, complete in this genome)
1) D-Glucose 1-phosphate => dTDP-glucose. dTTP + D-Glucose 1-phosphate <=> Diphosphate + dTDP-glucose (R02328, EC 2.7.7.24). Catalysed by glucose-1-phosphate thymidylyltransferase: Acaty_c0418.
2) dTDP-glucose => dTDP-4-oxo-6-deoxy-D-glucose. dTDP-glucose <=> dTDP-4-oxo-6-deoxy-D-glucose + H2O (R06513, EC 4.2.1.46). Catalysed by dTDP-glucose 4,6-dehydratase: Acaty_c0413.
3) dTDP-4-oxo-6-deoxy-D-glucose <=> dTDP-4-dehydro-beta-L-rhamnose (R06514, EC 5.1.3.13). Catalysed by dTDP-4-dehydrorhamnose 3,5-epimerase: Acaty_c0417.
4) dTDP-4-dehydro-beta-L-rhamnose => dTDP-L-rhamnose. dTDP-L-rhamnose + NADP+ <=> dTDP-4-dehydro-beta-L-rhamnose + NADPH + H+ (R02777, EC 1.1.1.133). Catalysed by dTDP-4-dehydrorhamnose reductase: Acaty_c0414.

ADP-LDmanHep biosynthesis, sedoheptulose-7P => ADP-LDmanHep (module M00064, partly present)
1) Sedoheptulose 7-phosphate => D-glycero-beta-D-manno-Heptose 7-phosphate. Reaction R05645. No gene is listed for this step.
2) D-glycero-beta-D-manno-Heptose 7-phosphate => D-glycero-beta-D-manno-Heptose 1,7-bisphosphate. ATP + D-glycero-beta-D-manno-Heptose 7-phosphate <=> ADP + D-glycero-beta-D-manno-Heptose 1,7-bisphosphate (R05646, EC 2.7.1.167). Catalysed by D-glycero-beta-D-manno-heptose-7-phosphate kinase: Acaty_c2134.
3) D-glycero-beta-D-manno-Heptose 1,7-bisphosphate => D-glycero-beta-D-manno-Heptose 1-phosphate. D-glycero-beta-D-manno-Heptose 1,7-bisphosphate + H2O <=> D-glycero-beta-D-manno-Heptose 1-phosphate + Orthophosphate (R05647, EC 3.1.3.82). Catalysed by D-glycero-D-manno-heptose 1,7-bisphosphate phosphatase: Acaty_c2233.
4) D-glycero-beta-D-manno-Heptose 1-phosphate => ADP-D-glycero-beta-D-manno-heptose. Reaction R05644. No gene is listed for this step.
5) ADP-D-glycero-beta-D-manno-heptose <=> ADP-L-glycero-beta-D-manno-heptose (R05176, EC 5.1.3.20). Catalysed by ADP-L-glycero-D-manno-heptose 6-epimerase: Acaty_c1396.

Further reactions
UDP-glucose => UDP-glucuronate. UDP-glucose + H2O + 2 NAD+ <=> UDP-glucuronate + 2 NADH + 2 H+ (R00286, EC 1.1.1.22). Catalysed by UDPglucose 6-dehydrogenase: Acaty_c2135.
CDP-4-dehydro-6-deoxy-D-glucose => CDP-4-dehydro-3,6-dideoxy-D-glucose. CDP-4-dehydro-3,6-dideoxy-D-glucose + NAD+ + H2O <=> CDP-4-dehydro-6-deoxy-D-glucose + NADH + H+ (R03391, EC 1.17.1.1). Catalysed by CDP-4-dehydro-6-deoxyglucose reductase, E3: Acaty_c1287, Acaty_c1748, Acaty_c2465.
CDP-4-dehydro-6-deoxy-D-glucose => CDP-4-dehydro-3,6-dideoxy-D-glucose. CDP-4-dehydro-3,6-dideoxy-D-glucose + NADP+ + H2O <=> CDP-4-dehydro-6-deoxy-D-glucose + NADPH + H+ (R03392, EC 1.17.1.1). Catalysed by CDP-4-dehydro-6-deoxyglucose reductase, E3: Acaty_c1287, Acaty_c1748, Acaty_c2465.
D-glycero-alpha-D-manno-Heptose 1,7-bisphosphate => D-glycero-alpha-D-manno-Heptose 1-phosphate. D-glycero-alpha-D-manno-Heptose 1,7-bisphosphate + H2O <=> D-glycero-alpha-D-manno-Heptose 1-phosphate + Orthophosphate (R09771, EC 3.1.3.83). Catalysed by D-glycero-D-manno-heptose 1,7-bisphosphate phosphatase: Acaty_c2233.
D-Mannose 1-phosphate <=> GDP-mannose. GTP + D-Mannose 1-phosphate <=> Diphosphate + GDP-mannose (R00885, EC 2.7.7.13). Catalysed by mannose-1-phosphate guanylyltransferase / mannose-6-phosphate isomerase: Acaty_c0233, Acaty_c1046.
D-Glucose 1-phosphate <=> UDP-glucose. UTP + D-Glucose 1-phosphate <=> Diphosphate + UDP-glucose (R00289, EC 2.7.7.9). Catalysed by UTP--glucose-1-phosphate uridylyltransferase: Acaty_c0419, Acaty_m0056.
N-Acetyl-alpha-D-glucosamine 1-phosphate => UDP-N-acetyl-alpha-D-glucosamine. UTP + N-Acetyl-alpha-D-glucosamine 1-phosphate <=> Diphosphate + UDP-N-acetyl-alpha-D-glucosamine (R00416, EC 2.7.7.23). Catalysed by bifunctional UDP-N-acetylglucosamine pyrophosphorylase / glucosamine-1-phosphate N-acetyltransferase: Acaty_c0034.

Compounds on the reference map, across all species
UDP-glucose; UDP-N-acetyl-alpha-D-glucosamine; GDP-mannose; D-Glucose 1-phosphate; CMP-N-acetylneuraminate; UDP-glucuronate; D-Ribulose 5-phosphate; UDP-N-acetyl-D-galactosamine; N-Acetylneuraminate; D-Mannose 6-phosphate; GDP-L-fucose; CDP-glucose; D-Mannose 1-phosphate; N-Acetyl-D-mannosamine; dTDP-4-dehydro-beta-L-rhamnose; dTDP-glucose; Ferricytochrome b5; Ferrocytochrome b5; D-Arabinose 5-phosphate; UDP-N-acetyl-D-mannosamine; 3-Deoxy-D-manno-octulosonate; CDP-4-dehydro-6-deoxy-D-glucose; GDP-4-dehydro-6-deoxy-D-mannose; CDP-abequose; UDP-L-rhamnose; UDP-L-iduronate; GDP-6-deoxy-D-talose; GDP-6-deoxy-D-mannose; dTDP-6-deoxy-beta-L-talose; dTDP-L-rhamnose; N-Glycoloyl-neuraminate; CDP-3,6-dideoxy-D-glucose; CDP-3,6-dideoxy-D-mannose; CMP-N-glycoloylneuraminate; UDP-4-dehydro-6-deoxy-D-glucose; CMP-3-deoxy-D-manno-octulosonate; N-Acetyl-D-mannosamine 6-phosphate; dTDP-4-amino-4,6-dideoxy-D-glucose; CDP-4-dehydro-3,6-dideoxy-D-glucose; dTDP-4-amino-4,6-dideoxy-D-galactose; 3-Deoxy-D-manno-octulosonate 8-phosphate; N-Acetyl-alpha-D-glucosamine 1-phosphate; UDP-N-acetyl-2-amino-2-deoxy-D-glucuronate; UDP-2-acetamido-4-dehydro-2,6-dideoxyglucose; UDP-2-acetamido-4-amino-2,4,6-trideoxy-alpha-D-glucose; Sedoheptulose 7-phosphate; dTDP-4-acetamido-4,6-dideoxy-D-glucose; UDP-N-acetyl-D-mannosaminouronate; N-Acetylneuraminate 9-phosphate; ADP-D-glycero-beta-D-manno-heptose; ADP-L-glycero-beta-D-manno-heptose; dTDP-D-fucose; D-glycero-beta-D-manno-Heptose 7-phosphate; D-glycero-beta-D-manno-Heptose 1-phosphate; D-glycero-beta-D-manno-Heptose 1,7-bisphosphate; dTDP-4-oxo-6-deoxy-D-glucose; dTDP-3-oxo-6-deoxy-D-glucose; dTDP-3-amino-3,6-dideoxy-D-glucose; UDP-N-acetyl-D-galactosaminuronic acid; UDP-L-Ara4N; UDP-L-Ara4FN; UDP-L-Ara4O; Undecaprenyl phosphate alpha-L-Ara4FN; Undecaprenyl phosphate alpha-L-Ara4N; CDP-4-dehydro-3,6-dideoxy-D-glucose epimer; CDP-ascarylose; UDP-4-keto-rhamnose; UDP-2,3-diacetamido-2,3-dideoxy-alpha-D-glucuronate; UDP-2,3-diacetamido-2,3-dideoxy-alpha-D-mannuronate; UDP-2-acetamido-2,6-dideoxy-beta-L-arabino-hexos-4-ulose; D-glycero-alpha-D-manno-Heptose 7-phosphate; D-glycero-alpha-D-manno-Heptose 1,7-bisphosphate; D-glycero-alpha-D-manno-Heptose 1-phosphate; GDP-D-glycero-alpha-D-manno-heptose; dTDP-3-amino-3,6-dideoxy-alpha-D-galactopyranose; dTDP-3-dehydro-6-deoxy-alpha-D-galactopyranose; UDP-4-amino-4,6-dideoxy-N-acetyl-beta-L-altrosamine; UDP-2,4-bis(acetamido)-2,4,6-trideoxy-beta-L-altropyranose; 2,4-Bis(acetamido)-2,4,6-trideoxy-beta-L-altropyranose; Pseudaminic acid; CMP-pseudaminic acid; dTDP-3-acetamido-3,6-dideoxy-alpha-D-galactopyranose; UDP-N,N'-diacetylbacillosamine; UDP-2-acetamido-3-amino-2,3-dideoxy-alpha-D-glucuronate; UDP-2-acetamido-2-deoxy-alpha-D-ribo-hex-3-uluronate; dTDP-4-acetamido-4,6-dideoxy-alpha-D-galactose; N,N'-Diacetyllegionaminate; CMP-N,N'-diacetyllegionaminate; 2,4-Diacetamido-2,4,6-trideoxy-D-mannopyranose; GDP-4-dehydro-3,6-dideoxy-alpha-D-mannose; GDP-beta-L-colitose; GDP-4-amino-4,6-dideoxy-alpha-D-mannose; GDP-4-acetamido-4,6-dideoxy-alpha-D-mannose; dTDP-alpha-D-fucofuranose; UDP-2-acetamido-2,6-dideoxy-beta-L-talose; UDP-2-acetamido-2,6-dideoxy-beta-L-lyxo-4-hexulose; UDP-N-acetyl-beta-L-fucosamine; 3-Deoxy-D-glycero-D-galacto-non-2-ulopyranosonate; 3-Deoxy-D-glycero-D-galacto-non-2-ulopyranosonate 9-phosphate; CMP-3-deoxy-D-glycero-D-galacto-non-2-ulopyranosonate; UDP-2-acetamido-2-deoxy-alpha-D-galacturonamide; UDP-2,3-dideoxy-2-acetamido-3-acetamidino-alpha-D-mannuronic acid; UDP-2-acetamido-4-(D-alanylamino)-2,4,6-trideoxy-alpha-D-glucopyranose; UDP-2-acetamido-4-(D-alanylamino)-2,4,6-trideoxy-alpha-D-mannopyranose; 2-Acetamido-4-(D-alanylamino)-2,4,6-trideoxy-D-mannopyranose; 5-N-Acetyl-7-N-(D-alanyl)-legionaminic acid; CMP-5-N-acetyl-7-N-(D-alanyl)-legionaminic acid; UDP-2,4-diacetamido-2,4,6-trideoxy-beta-L-idose; UDP-2,4-diacetamido-2,4,6-trideoxy-beta-L-gulose; 2,4-Diacetamido-2,4,6-trideoxy-beta-L-gulose; 5,7-Diacetamido-3,5,7,9-tetradeoxy-L-glycero-D-galacto-non-2-ulosonic acid; CMP-5,7-diacetamido-3,5,7,9-tetradeoxy-L-glycero-D-galacto-non-2-ulosonic acid; dTDP-3-acetamido-3,6-dideoxy-alpha-D-glucose; UDP-2-acetamido-2,6-dideoxy-alpha-D-galactose; UDP-2-acetamido-2,6-dideoxy-alpha-D-glucose; UDP-2,6-dideoxy-2-acetamidino-beta-L-galactose; UDP-4-amino-4,6-dideoxy-N-acetyl-beta-L-idosamine; GDP-N-formyl-alpha-D-perosamine; UDP-2-acetamido-4-amino-2,4,6-trideoxy-D-galactose; UDP-2-acetamido-2-deoxy-L-altruronic acid; UDP-N-acetyl-alpha-D-xylosamine; UDP-yelosamine

Modules complete in this genome
CMP-KDO biosynthesis, ribulose-5P => CMP-KDO (M00063)
dTDP-L-Rha biosynthesis, Glc-1P => dTDP-L-Rha (M00793)

Related pathways
Pentose phosphate pathway; Fructose and mannose metabolism; Amino sugar and nucleotide sugar metabolism; Lipopolysaccharide biosynthesis
